Organism: Helianthus annuus
Source: MapMan bin assignment (PLAZA 5.0)

Genes assigned to this bin (5):
HanXRQChr02g0047961, HanXRQChr04g0118841, HanXRQChr05g0139911, HanXRQChr08g0236141, HanXRQChr17g0539091

MapMan bin: RNA biosynthesis > transcriptional regulation > transcription factor (ELF3)
Identifier: 15.5.27
Parent bin: RNA biosynthesis > transcriptional regulation
